CTP biosynthesis via de novo pathway in Rheinheimera lutimaris

Class: Pyrimidine metabolism. Proteins placed by automatic annotation (unreviewed entries).

Sub-pathway: UDP from UMP (UMPK route)
Step 1 of 1: UMP kinase (EC 2.7.4.22). Genes: pyrH (HRH59_08730, A0A7Y5ARN4)
  UMP + ATP = UDP + ADP [RHEA:24400]

Sub-pathway: CTP from UDP
Step 2 of 2: CTP synthase (glutamine hydrolyzing) (EC 6.3.4.2). Genes: pyrG (HRH59_15825, A0A7Y5AT78)
  UTP + L-glutamine + ATP + H2O = CTP + L-glutamate + ADP + phosphate + 2 H(+) [RHEA:26426]
  L-glutamine + H2O = L-glutamate + NH4(+) [RHEA:15889]
  UTP + NH4(+) + ATP = CTP + ADP + phosphate + 2 H(+) [RHEA:16597]
